A KEGG organism pathway
Organism: Blastochloris tepida (Prokaryotes > Bacteria > Alphaproteobacteria > Blastochloris)
Projected from a reference pathway through KEGG orthologs, so not all of it need apply to this organism.

Genes:
* BLTE_05430: hypothetical protein [K02408]
* fliF (BLTE_22680): flagellar M-ring protein [K02409]
* fliG (BLTE_22690): flagellar motor switch protein FliG [K02410]
* fliH (BLTE_22700): flagellar assembly protein FliH [K02411]
* fliI (BLTE_03530): flagellum-specific ATP synthase [K02412; EC 7.4.2.8]
* BLTE_03550: hypothetical protein [K02413]
* BLTE_22660: hypothetical protein [K02414]
* BLTE_05340: hypothetical protein [K02415]
* fliM (BLTE_05350): flagellar motor switch protein FliM [K02416]
* BLTE_17100: hypothetical protein [K02417]
* fliN (BLTE_22710): flagellar motor switch protein FliN [K02417]
* BLTE_05400: hypothetical protein [K02418]
* fliP (BLTE_05390): flagellar biosynthetic protein FliP [K02419]
* fliQ (BLTE_05440): flagellar biosynthesis protein FliQ [K02420]
* fliR (BLTE_05450): flagellar biosynthetic protein FliR [K02421]
* flhA (BLTE_22770): flagellar biosynthesis protein FlhA [K02400]
* flhB (BLTE_05460): flagellar biosynthesis protein FlhB [K02401]
* flgA (BLTE_05310): flagellar basal body P-ring biosynthesis protein FlgA [K02386]
* flgB (BLTE_05410): flagellar basal body rod protein FlgB [K02387]
* flgC (BLTE_05420): flagellar basal-body rod protein FlgC [K02388]
* BLTE_25800: hypothetical protein [K02389]
* flgE (BLTE_25790): flagellar hook protein FlgE [K02390]
* flgF (BLTE_05330): flagellar basal-body rod protein FlgF [K02391]
* flgG (BLTE_05320): flagellar basal-body rod protein FlgG [K02392]
* flgH1 (BLTE_05300): flagellar L-ring protein 1 [K02393]
* flgI1 (BLTE_05240): flagellar P-ring protein 1 [K02394]
* BLTE_05230: hypothetical protein [K02395]
* flaN (BLTE_25760): flagellar hook-associated protein 1 [K02396]
* BLTE_25750: flagellin [K02397]
* BLTE_05200: flagellin [K02406]
* flaA (BLTE_25840): flagellin [K02406]
* BLTE_25830: flagellar hook protein FliD [K02407]
* BLTE_25820: hypothetical protein [K02422]
* pomA (BLTE_19910): flagellar motor protein PomA [K02556]
* pomB (BLTE_19900): membrane protein [K02557]
* rpoD (BLTE_30140): RNA polymerase sigma factor RpoD [K03086]
* rpoN2 (BLTE_28270): RNA polymerase sigma-54 factor 2 [K03092]
* BLTE_22720: sigma-54-dependent Fis family transcriptional regulator [K10943]

This pathway is Flagellar assembly - Blastochloris tepida.
KEGG pathway blag02040
Class: Cellular Processes > Cell motility
